Organism: Acidocella MX-AZ03, genome GCF_027626035.1 (Alphaproteobacteria); 8 of 12 orthologous groups of one pathway present.

- AtpA, FoF1-type ATP synthase, alpha subunit (COG0056; EC 7.1.2.2): GT370_RS07535 (WP_008492401.1, 510 aa)
  ATP + H2O + 4 H(+)(in) = ADP + phosphate + 5 H(+)(out)
- AtpD, FoF1-type ATP synthase, beta subunit (COG0055; EC 7.1.2.2): GT370_RS07525 (WP_008492404.1, 477 aa)
  ATP + H2O + 4 H(+)(in) = ADP + phosphate + 5 H(+)(out)
- AtpG, FoF1-type ATP synthase, gamma subunit (COG0224; EC 7.1.2.2): GT370_RS07530 (WP_008492403.1, 291 aa)
  ATP + H2O + 4 H(+)(in) = ADP + phosphate + 5 H(+)(out)
- AtpH, FoF1-type ATP synthase, delta subunit (COG0712; EC 7.1.2.2): GT370_RS07540 (WP_008492399.1, 187 aa)
  ATP + H2O + 4 H(+)(in) = ADP + phosphate + 5 H(+)(out)
- AtpC, FoF1-type ATP synthase, epsilon subunit (COG0355; EC 7.1.2.2): GT370_RS07520 (WP_026439990.1, 138 aa)
  ATP + H2O + 4 H(+)(in) = ADP + phosphate + 5 H(+)(out)
- AtpB, FoF1-type ATP synthase, membrane subunit a (COG0356; EC 7.1.2.2): GT370_RS20500 (WP_008495602.1, 250 aa)
  ATP + H2O + 4 H(+)(in) = ADP + phosphate + 5 H(+)(out)
- AtpF, FoF1-type ATP synthase, membrane subunit b or b' (COG0711; EC 7.1.2.2): GT370_RS20515 (WP_008495606.1, 170 aa)
  ATP + H2O + 4 H(+)(in) = ADP + phosphate + 5 H(+)(out)
- AtpE, FoF1-type ATP synthase, membrane subunit c/Archaeal/vacuolar-type H+-ATPase, subunit K (COG0636; EC 7.1.2.2): GT370_RS20505 (WP_008495604.1, 78 aa)
  ATP + H2O + 4 H(+)(in) = ADP + phosphate + 5 H(+)(out)
Not found in this genome: AtpI (COG3312), AtpZ (COG5336), Atp1 (COG5756), AtpR (COG5757)

Pathway or system: FoF1-type ATP synthase.
